Polypeptide chain elongation in Pelusios castaneus

Class: Protein biosynthesis. Proteins placed by automatic annotation (unreviewed entries).

Member: protein-synthesizing GTPase (EC 3.6.5.3). Genes: GFM1 (A0A8C8RX87)
  GTP + H2O = GDP + phosphate + H(+) [RHEA:19669]
